Metabolic network rhea_METHJ of Methanospirillum hungatei JF-1 (strain ATCC 27890 / DSM 864 / NBRC 100397 / JF-1): one group of reactions.

- hydroxyethylthiazole kinase: ADP + H(+) + 4-methyl-5-(2-phosphooxyethyl)-thiazole <=> ATP + 5-(2-hydroxyethyl)-4-methylthiazole [generic compartment 1]. Genes: thiM
- NAD(+) kinase: ADP + NADP(+) + H(+) <=> NAD(+) + ATP [generic compartment 1]. Genes: MHUN_RS04715
- thiamine-phosphate kinase: ADP + thiamine diphosphate <=> ATP + thiamine phosphate [generic compartment 1]. Genes: thiL
- CDP-2,3-bis-(O-geranylgeranyl)-sn-glycerol synthase: CTP + H(+) + 2,3-bis-O-(geranylgeranyl)-sn-glycerol 1-phosphate <=> diphosphate + CDP-2,3-bis-O-(geranylgeranyl)-sn-glycerol [generic compartment 1]. Genes: MHUN_RS05800
- pantoate kinase: ADP + H(+) + (R)-4-phosphopantoate <=> ATP + (R)-pantoate [generic compartment 1]. Genes: MHUN_RS04345
- non-specific serine/threonine protein kinase: O-phospho-L-seryl-[protein] + ADP <=> L-seryl-[protein] + ATP [generic compartment 1]. Genes: MHUN_RS14995
- nucleoside-diphosphate kinase: ADP + a ribonucleoside 5'-triphosphate <=> ATP + a ribonucleoside 5'-diphosphate [generic compartment 1]. Genes: ndk
- DNA-directed RNA polymerase: RNA(n) + a ribonucleoside 5'-triphosphate <=> diphosphate + RNA(n+1) [generic compartment 1]. Genes: MHUN_RS18465
- DNA-directed DNA polymerase: diphosphate + DNA(n+1) <=> DNA(n) + a 2'-deoxyribonucleoside 5'-triphosphate [generic compartment 1]. Genes: MHUN_RS12685
- nucleoside-diphosphate kinase: ADP + a 2'-deoxyribonucleoside 5'-triphosphate <=> ATP + a 2'-deoxyribonucleoside 5'-diphosphate [generic compartment 1]. Genes: ndk
- non-specific serine/threonine protein kinase: L-threonyl-[protein] + ATP <=> O-phospho-L-threonyl-[protein] + ADP [generic compartment 1]. Genes: MHUN_RS14995
- GTP-dependent dephospho-CoA kinase: GDP + CoA + H(+) <=> GTP + 3'-dephospho-CoA [generic compartment 1]. Genes: MHUN_RS14980
- UMP kinase: UDP + ADP <=> UMP + ATP [generic compartment 1]. Genes: pyrH
- (d)CMP kinase: CDP + ADP <=> CMP + ATP [generic compartment 1]. Genes: cmk
- 2-phospho-L-lactate guanylyltransferase: GTP + (2S)-2-phospholactate + H(+) <=> diphosphate + (2S)-lactyl-2-diphospho-5'-guanosine [generic compartment 1]. Genes: cofC
- CTP-dependent riboflavin kinase: CDP + FMN + H(+) <=> CTP + riboflavin [generic compartment 1]. Genes: MHUN_RS06615
- 2-phospho-L-lactate transferase: GMP + oxidized coenzyme F420-0 + H(+) <=> 7,8-didemethyl-8-hydroxy-5-deazariboflavin + (2S)-lactyl-2-diphospho-5'-guanosine [generic compartment 1]. Genes: cofD
- FAD synthase: diphosphate + FAD <=> FMN + ATP + 4 H(+) [generic compartment 1]. Genes: MHUN_RS12515
- acetylglutamate kinase: ADP + N-acetyl-L-glutamyl 5-phosphate <=> ATP + N-acetyl-L-glutamate [generic compartment 1]. Genes: argB
- nicotinamide-nucleotide adenylyltransferase: diphosphate + NAD(+) <=> ATP + H(+) + beta-nicotinamide D-ribonucleotide [generic compartment 1]. Genes: MHUN_RS15240
- (d)CMP kinase: ADP + dCDP <=> ATP + dCMP [generic compartment 1]. Genes: cmk
- dTMP kinase: ADP + dTDP <=> ATP + dTMP [generic compartment 1]. Genes: tmk

Group: Transferases: transferring phosphorus-containing groups (EC 2.7)
